Organism: Solanum melongena
Source: EggplantCyc enzyme list, placed on PMN pathways by enzyme name (computationally predicted pathway/genome database)

Steps:
1. D-ribulose-1,5-bisphosphate + dioxygen => 2-phosphoglycolate + 3-phospho-D-glycerate + 2 H+ (EC 1.13.11)
   no enzyme is linked to this step in the database
2. H2O + 2-phosphoglycolate => glycolate + phosphate (EC 3.1.3.18)
   enzyme: phosphoglycolate phosphatase, encoded by SME2.5_01164.1_G00002.1
3. glycolate + dioxygen => glyoxylate + hydrogen peroxide (EC 1.1.3.15)
   no enzyme is linked to this step in the database
4. glycine + hydroxypyruvate <=> glyoxylate + L-serine (EC 2.6.1.45)
   no enzyme is linked to this step in the database
5. H+ + hydroxypyruvate + NADH <=> D-glycerate + NAD+ (EC 1.1.1.29)
   no enzyme is linked to this step in the database
6. D-glycerate + ATP => H+ + 3-phospho-D-glycerate + ADP (EC 2.7.1.31)
   enzyme: D-glycerate 3-kinase, encoded by SME2.5_01569.1_G00002.1
7. glycine + a tetrahydrofolate + NAD+ => a 5,10-methylenetetrahydrofolate + ammonium + CO2 + NADH (EC 1.4.1.27)
   no enzyme is linked to this step in the database
   follows step 4
8. L-glutamate + glyoxylate <=> 2-oxoglutarate + glycine (EC 2.6.1.4)
   no enzyme is linked to this step in the database
   follows step 3
9. glycine + a 5,10-methylenetetrahydrofolate + H2O <=> L-serine + a tetrahydrofolate (EC 2.1.2.1)
   enzyme: 5,10-methylenetetrahydrofolate:glycine hydroxymethyltransferase, encoded by SME2.5_01821.1_G00004.1, SME2.5_03006.1_G00001.1, SME2.5_03095.1_G00001.1, SME2.5_29571.1_G00001.1, SME2.5_00191.1_G00010.1, SME2.5_03747.1_G00005.1, SME2.5_03772.1_G00003.1, SME2.5_04275.1_G00004.1, SME2.5_04348.1_G00003.1, SME2.5_05968.1_G00004.1, SME2.5_00634.1_G00013.1
   follows step 7

Genes (13): SME2.5_01164.1_G00002.1, SME2.5_01569.1_G00002.1, SME2.5_01821.1_G00004.1, SME2.5_03006.1_G00001.1, SME2.5_03095.1_G00001.1, SME2.5_29571.1_G00001.1, SME2.5_00191.1_G00010.1, SME2.5_03747.1_G00005.1, SME2.5_03772.1_G00003.1, SME2.5_04275.1_G00004.1, SME2.5_04348.1_G00003.1, SME2.5_05968.1_G00004.1, SME2.5_00634.1_G00013.1

The pathway described above is: photorespiration

Identifier: PWY-181
Synonyms: C2 photorespiratory carbon oxidation cycle; PCO cycle
Pathway class: Photosynthesis
Linked pathways: glycolate -> glycolate and glyoxylate degradation II; hydrogen peroxide -> superoxide radicals degradation; 3-phospho-D-glycerate -> Calvin-Benson-Bassham cycle; D-ribulose-1,5-bisphosphate -> Calvin-Benson-Bassham cycle
Evidence in the reference record: computational

Summary (from the reference record of this pathway):
General Information: Rubisco (ribulose bisphosphate carboxylase/oxygenase) is a bifunctional enzyme that catalyzes both the carboxylation and oxygenation of D-ribulose-1,5-bisphosphate (RuBP). The carboxylation process is generally known as CO2 fixation (Calvin-Benson-Bassham cycle) whereas the oxygenation process is known as photorespiration (this pathway). Oxygenation of RuBP leads to the production of one molecule of 3-phospho-D-glycerate and one of 2-phosphoglycolate. The two substrates (O2 and CO2) are competitive with regard to rubisco, so that an increase in CO2 concentration inhibits oxygenation and vice versa. Another important factor influencing the rate of oxygenation is temperature. Photorespiration is enhanced by high temperature. The reasons for this are twofold: (i) as temperatures increase the solubility of CO2 diminishes more rapidly than that of O2 and (ii) the specificity factor (Ω) of Rubisco (which represents a measure of the relative specificity of CO2 with O2) decreases with increasing temperatures between 7°C and 35°C. Under conditions of low CO2 and high O2 concentrations, RuBP is oxidized to 3-phosphoglycerate and 2-phosphoglycolate. The latter cannot be used in the Calvin-Benson-Bassham cycle and, instead, is salvaged in the photorespiration pathway. This salvage pathway involves three types of organelles: chloroplasts, peroxisomes and mitochondria. The main features of this pathway include: (i) the conversion of two-carbon molecule, 2-phosphoglycolate, into glycine; (ii) the decarboxylation of two glycines, which generates serine, CO2 and NH3; and (iii) the conversion of the three-carbon serine into 3-phosphoglycerate, which re-enters the CO2 fixation Calvin-Benson-Bassham cycle. The first step of the pathway involves the dephosphorylation of 2-phosphoglycolate, which not only recycles Pi within the chloroplast but also prevents accumulation of 2-phosphoglycolate, a potent inhibitor of triose-P isomerase (EC 5.3.1.1). In its dephosphorylated form glycolate is exported to the cytoplasm where it is oxidized in the peroxisomes to glyoxylate. The hydrogen peroxide generated during this step is detoxified by catalases (see superoxide radicals degradation; [PMID 15012254]) in the peroxisome. Glyoxylate is then converted into glycine by two different enzymes: serine:glyoxylate aminotransferase (EC 2.6.1.45) and glutamate:glyoxylate aminotransferase (EC 2.6.1.4). The actual desired outcome is the conversion of glyoxylate into hydroxypyruvate, which is the other products of serine:glyoxylate aminotransferase (glyoxylate + L-serine ↔ hydroxypyruvate + glycine). Glycine is in fact converted into serine in the mitochondrion by glycine decarboxylase where it is extremely abundant. Glycine decarboxylase has four different subunit (P, H, T and L), which catalyze the transfer of a methylene group from glycine to tetrahydropteroyl mono-L-glutamate with the concomitant release of NH3 and CO2, and production of NADH. [Note: NH3, which is an extremely valuable resource, is efficiently refixed by glutamine synthetase (EC 6.3.1.2) in the chloroplast. Moreover, the release of CO2 during the formation of serine decreases the overall efficiency of photosynthesis.] The methylene group is then transferred to another glycine molecule to form serine by a serine hydroxylmetyltransferase (EC 2.1.2.1). Back in the peroxisome, serine is used to convert glyoxylate into hydroxypyruvate via serine:glyoxylate aminotransferase (EC 2.6.1.45) as mentioned above. The last of the peroxisome steps consists in the reduction of hydroxypyruvate into D-glycerate by an NADH-dependent hydroxypyruvate reductase. Glycerate is then redirected to the chloroplast where it is phosphorylated to 3-phospho-D-glycerate and reenters the Calvin cycle. The outcome of photorespiration is loss of CO2 and energy in photosynthetic cells. The biological function of photorespiration is not clear. One possibility is that photorespiration is necessary under conditions of high light intensity and low CO2 concentration (i.e. when stomata is closed under water stress) to dissipate excess ATP and reducing power from the photosynthesis light reactions, thus to prevent damage to the photosynthetic apparatus.
